# Sulfur metabolism - Salinivibrio kushneri
KEGG pathway sks00920
Organism: Salinivibrio kushneri (Prokaryotes > Bacteria > other Gammaproteobacteria > Salinivibrio)
Projected from a reference pathway through KEGG orthologs, so not all of it need apply to this organism.
Class: Metabolism > Energy metabolism

[Assimilatory sulfate reduction, sulfate => H2S (module M00176, complete in this genome)]
1. Sulfate <=> Adenylyl sulfate. ATP + Sulfate <=> Diphosphate + Adenylyl sulfate (R00529, EC 2.7.7.4). Catalysed by sulfate adenylyltransferase subunit 1: cysN (FCN78_08680), cysN (FCN78_11580); sulfate adenylyltransferase subunit 2: cysD (FCN78_08700), cysD (FCN78_11585).
2. Adenylyl sulfate => 3'-Phosphoadenylyl sulfate. ATP + Adenylyl sulfate <=> ADP + 3'-Phosphoadenylyl sulfate (R00509, EC 2.7.1.25). Catalysed by adenylylsulfate kinase: cysC (FCN78_08690), cysC (FCN78_11570).
3. 3'-Phosphoadenylyl sulfate => Sulfite. Thioredoxin + 3'-Phosphoadenylyl sulfate <=> Thioredoxin disulfide + Sulfite + Adenosine 3',5'-bisphosphate (R02021, EC 1.8.4.8). Catalysed by phosphoadenosine phosphosulfate reductase: FCN78_11625.
4. Sulfite <=> Hydrogen sulfide. Hydrogen sulfide + 3 NADP+ + 3 H2O <=> Sulfite + 3 NADPH + 3 H+ (R00858, EC 1.8.1.2). Catalysed by sulfite reductase (NADPH) flavoprotein alpha-component: FCN78_11635; sulfite reductase (NADPH) hemoprotein beta-component: cysI (FCN78_11630).

[Cysteine biosynthesis, serine => cysteine (module M00021, complete in this genome)]
1. L-Serine => O-Acetyl-L-serine. L-Serine + Acetyl-CoA <=> O-Acetyl-L-serine + CoA (R00586, EC 2.3.1.30). Catalysed by serine O-acetyltransferase: cysE (FCN78_01025).
2. O-Acetyl-L-serine + Hydrogen sulfide => L-Cysteine. O-Acetyl-L-serine + Hydrogen sulfide <=> L-Cysteine + Acetate (R00897, EC 2.5.1.47). Catalysed by cysteine synthase: cysK (FCN78_03835).

[Further reactions]
* 3-(Methylthio)propanoate => 3-(Methylthio)propanoyl-CoA. ATP + 3-(Methylthio)propanoate + CoA <=> AMP + Diphosphate + 3-(Methylthio)propanoyl-CoA (R10820, EC 6.2.1.44). Catalysed by 3-(methylthio)propionyl---CoA ligase: FCN78_06050.
* 3'-Phosphoadenylyl sulfate => Adenylyl sulfate. 3'-Phosphoadenylyl sulfate + H2O <=> Adenylyl sulfate + Orthophosphate (R00508, EC 3.1.3.7). Catalysed by 3'(2'), 5'-bisphosphate nucleotidase: cysQ (FCN78_12415).
* O-Succinyl-L-homoserine + Hydrogen sulfide => Succinate + L-Homocysteine. O-Succinyl-L-homoserine + Hydrogen sulfide <=> L-Homocysteine + Succinate (R01288, EC 2.5.1.48). Catalysed by cystathionine gamma-synthase: metB (FCN78_01145).
* Hydrogen sulfide => Polysulfide. n Hydrogen sulfide + n Quinone <=> Polysulfide + n Hydroquinone (R10152, EC 1.8.5.4). Catalysed by sulfide:quinone oxidoreductase: FCN78_14385.
* Thiosulfate => Sulfite. Thiosulfate + Cyanide ion <=> Sulfite + Thiocyanate (R01931, EC 2.8.1.1). Catalysed by thiosulfate/3-mercaptopyruvate sulfurtransferase: FCN78_15405; thiosulfate sulfurtransferase: glpE (FCN78_00430).
* L-Homoserine => O-Succinyl-L-homoserine. Succinyl-CoA + L-Homoserine <=> CoA + O-Succinyl-L-homoserine (R01777, EC 2.3.1.46). Catalysed by homoserine O-succinyltransferase/O-acetyltransferase: metA (FCN78_01620).

[Other genes on the map]
* FCN78_13915: sulfate ABC transporter substrate-binding protein [K02048]
* cysT (FCN78_13920): sulfate ABC transporter permease subunit CysT [K02046]
* cysW (FCN78_13925): sulfate ABC transporter permease subunit CysW [K02047]
* cysA (FCN78_13930): sulfate ABC transporter ATP-binding protein [K02045; EC 7.3.2.3]

[Modules complete in this genome]
* Cysteine biosynthesis, serine => cysteine (M00021)
* Assimilatory sulfate reduction, sulfate => H2S (M00176)
